# D-Amino acid metabolism - Streptomyces chartreusis
KEGG pathway scha00470
Organism: Streptomyces chartreusis (Prokaryotes > Bacteria > Actinomycetota > Streptomyces)
Projected from a reference pathway through KEGG orthologs, so not all of it need apply to this organism.
Class: Metabolism > Metabolism of other amino acids

Reactions:
* cis-4-Hydroxy-D-proline => 1-Pyrroline-4-hydroxy-2-carboxylate. cis-4-Hydroxy-D-proline + Acceptor <=> 1-Pyrroline-4-hydroxy-2-carboxylate + Reduced acceptor (R11428, EC 1.5.99.-). Catalysed by D-hydroxyproline dehydrogenase subunit beta: CP983_07010; D-hydroxyproline dehydrogenase subunit alpha: CP983_07000.
* 1-Pyrroline-4-hydroxy-2-carboxylate => 2,5-Dioxopentanoate. 1-Pyrroline-4-hydroxy-2-carboxylate + H2O <=> 2,5-Dioxopentanoate + Ammonia (R02280, EC 3.5.4.22). Catalysed by 1-pyrroline-4-hydroxy-2-carboxylate deaminase: CP983_06995.
* D-Arginine => D-Ornithine. D-Arginine + H2O <=> D-Ornithine + Urea (R02458, EC 3.5.3.10). Catalysed by guanidinobutyrase / D-arginase: speB (CP983_27470).
* L-Alanine <=> D-Alanine (R00401, EC 5.1.1.1). Catalysed by alanine racemase: alr (CP983_17165).
* D-Alanine => D-Alanyl-D-alanine. ATP + 2 D-Alanine <=> ADP + Orthophosphate + D-Alanyl-D-alanine (R01150, EC 6.3.2.4). Catalysed by D-alanine-D-alanine ligase: CP983_12795.
* D-Glutamine => D-Glutamate. D-Glutamine + H2O <=> D-Glutamate + Ammonia (R01579, EC 3.5.1.2). Catalysed by glutaminase: CP983_40140; phosphoribosylformylglycinamidine synthase subunit PurQ / glutaminase: purQ (CP983_22455).
* D-Glutamate => UDP-N-acetylmuramoyl-L-alanyl-D-glutamate. ATP + UDP-N-acetylmuramoyl-L-alanine + D-Glutamate <=> ADP + Orthophosphate + UDP-N-acetylmuramoyl-L-alanyl-D-glutamate (R02783, EC 6.3.2.9). Catalysed by UDP-N-acetylmuramoylalanine--D-glutamate ligase: CP983_31870.
* N-Acetyl-D-glutamate <=> N-Acetyl-L-glutamate (R13097, EC 5.1.1.25). Catalysed by L-Ala-D/L-Glu epimerase / N-acetyl-D-glutamate racemase: CP983_10115.
* L-Glutamate <=> D-Glutamate (R00260, EC 5.1.1.3). Catalysed by glutamate racemase: CP983_38995.
* L-Proline <=> D-Proline (R01255, EC 5.1.1.4). Catalysed by proline racemase: CP983_06990.
* LL-2,6-Diaminoheptanedioate <=> meso-2,6-Diaminoheptanedioate (R02735, EC 5.1.1.7). Catalysed by diaminopimelate epimerase: CP983_11585.
* meso-2,6-Diaminoheptanedioate => L-Lysine. meso-2,6-Diaminoheptanedioate <=> L-Lysine + CO2 (R00451, EC 4.1.1.20). Catalysed by diaminopimelate decarboxylase: lysA (CP983_36445), CP983_38745, CP983_02790, lysA (CP983_13990), CP983_24460, CP983_25850.
